Peptidoglycan recycling in Halomonas salipaludis

Class: Cell wall biogenesis. Proteins placed by automatic annotation (unreviewed entries).

Member: anhydro-N-acetylmuramic acid kinase (EC 2.7.1.170). Genes: anmK (CK498_10475, A0A2A2EW33)
  1,6-anhydro-N-acetyl-beta-muramate + ATP + H2O = N-acetyl-D-muramate 6-phosphate + ADP + H(+) [RHEA:24952]
Member: UDP-N-acetylmuramate L-alanyl-gamma-D-glutamyl-meso-2,6-diaminoheptanedioate ligase (EC 6.3.2.45). Genes: mpl (CK498_21285, A0A2A2EQ48)
  UDP-N-acetyl-alpha-D-muramate + L-alanyl-gamma-D-glutamyl-meso-2,6-diaminopimelate + ATP = UDP-N-acetyl-alpha-D-muramoyl-L-alanyl-gamma-D-glutamyl-meso-2,6-diaminopimelate + ADP + phosphate + H(+) [RHEA:29563]
Other members. Genes: nagZ (CK498_01165, A0A2A2F331)
